Pathway: Degradation of flavonoids - Pseudomonas aeruginosa SCV20265
KEGG pathway paes00946
Organism: Pseudomonas aeruginosa SCV20265 (Prokaryotes > Bacteria > other Gammaproteobacteria > Pseudomonas)
Genes are placed on KEGG's reference pathway by orthology. The organism may not use every step.
Class: Metabolism > Biosynthesis of other secondary metabolites

Reactions
* Daidzin => Daidzein. Daidzin + H2O <=> Daidzein + beta-D-Glucose (R13051, EC 3.2.1.21). Catalysed by beta-glucosidase: SCV20265_3684.
* Genistin => Genistein. Genistin + H2O <=> Genistein + beta-D-Glucose (R13052, EC 3.2.1.21). Catalysed by beta-glucosidase: SCV20265_3684.
* Isoquercitrin => Quercetin. Isoquercitrin + H2O <=> Quercetin + beta-D-Glucose (R13065, EC 3.2.1.21). Catalysed by beta-glucosidase: SCV20265_3684.
* Naringenin 7-O-beta-D-glucoside => Naringenin. Naringenin 7-O-beta-D-glucoside + H2O <=> Naringenin + beta-D-Glucose (R13081, EC 3.2.1.21). Catalysed by beta-glucosidase: SCV20265_3684.
